DNA replication in Pseudomonas cerasi

Class: Genetic information processing. Proteins placed by automatic annotation (unreviewed entries).

Member: ribonucleoside-diphosphate reductase (EC 1.17.4.1). Genes: nrdA (PL963_01600, A0A193SMD5), nrdB (PL963_01599, A0A193SP67)
  a 2'-deoxyribonucleoside 5'-diphosphate + [thioredoxin]-disulfide + H2O = a ribonucleoside 5'-diphosphate + [thioredoxin]-dithiol [RHEA:23252]
